Clusters of the STRING functional association network
Organism: Arachis hypogaea

Anther wall tapetum development, and Cell fate determination: Ahy_B09g100224, Ahy_B03g063963, Ahy_B01g051970, Ahy_A09g042468, Ahy_A03g011734, Ahy_A01g004511
Subtilase family, and PA domain superfamily: Ahy_B10g100362, Ahy_B09g095613, Ahy_B09g095617, Ahy_B09g095895, Ahy_B09g098356, Ahy_B08g091158, Ahy_B08g092796, Ahy_B08g093765, Ahy_B07g087812, Ahy_B06g080653, Ahy_B06g081691, Ahy_B06g083209, Ahy_B06g085619, Ahy_B06g085608, Ahy_B06g085625, Ahy_B06g085937, Ahy_B05g075617, Ahy_B05g076244, Ahy_B05g079144, Ahy_B05g079152, Ahy_B05g079154, Ahy_B04g071800, Ahy_B04g073500, Ahy_B03g061777, Ahy_B03g062100, Ahy_B03g068205, Ahy_B03g068762, Ahy_B02g057685, Ahy_A10g049529, Ahy_A10g051027, Ahy_A09g042914, Ahy_A09g045798, Ahy_A09g045805, Ahy_A08g039617, Ahy_A07g032021, Ahy_A07g034725, Ahy_A06g026795, Ahy_A06g028129, Ahy_A06g028813, Ahy_A06g030492, Ahy_A06g030489, Ahy_A06g030485, Ahy_A05g021761, Ahy_A05g022334, Ahy_A04g018080, Ahy_A04g018229, Ahy_A04g020354, Ahy_A03g010576, Ahy_A03g010589, Ahy_A03g011266, Ahy_A03g012394, Ahy_A02g005252, Ahy_A02g005669, Ahy_A02g006141, Ahy_A02g009668, Ahy_A01g002626
Subtilase family, and PA domain superfamily: Ahy_B10g100362, Ahy_B09g095613, Ahy_B09g095617, Ahy_B09g095895, Ahy_B09g098356, Ahy_B08g091158, Ahy_B08g092796, Ahy_B08g093765, Ahy_B07g087812, Ahy_B06g080653, Ahy_B06g081691, Ahy_B06g083209, Ahy_B06g085619, Ahy_B06g085608, Ahy_B06g085625, Ahy_B06g085937, Ahy_B05g075617, Ahy_B05g076244, Ahy_B05g079144, Ahy_B05g079152, Ahy_B05g079154, Ahy_B04g071800, Ahy_B04g073500, Ahy_B03g062100, Ahy_B03g068205, Ahy_B02g057685, Ahy_A10g051027, Ahy_A09g042914, Ahy_A09g045798, Ahy_A09g045805, Ahy_A07g032021, Ahy_A07g034725, Ahy_A06g028129, Ahy_A06g030492, Ahy_A06g030489, Ahy_A06g030485, Ahy_A05g021761, Ahy_A05g022334, Ahy_A04g018080, Ahy_A04g018229, Ahy_A04g020354, Ahy_A03g010576, Ahy_A03g010589, Ahy_A03g011266, Ahy_A03g012394, Ahy_A02g005252, Ahy_A02g005669, Ahy_A02g006141, Ahy_A02g009668, Ahy_A01g002626
Subtilase family, and PA domain superfamily: Ahy_B10g100362, Ahy_B09g095613, Ahy_B09g095895, Ahy_B09g098356, Ahy_B08g091158, Ahy_B08g093765, Ahy_B07g087812, Ahy_B06g080653, Ahy_B06g081691, Ahy_B06g083209, Ahy_B06g085619, Ahy_B06g085608, Ahy_B06g085625, Ahy_B06g085937, Ahy_B05g075617, Ahy_B05g076244, Ahy_B05g079144, Ahy_B05g079152, Ahy_B05g079154, Ahy_B04g073500, Ahy_B03g062100, Ahy_B03g068205, Ahy_A10g051027, Ahy_A09g042914, Ahy_A09g045805, Ahy_A07g032021, Ahy_A07g034725, Ahy_A06g028129, Ahy_A06g030492, Ahy_A06g030489, Ahy_A06g030485, Ahy_A05g021761, Ahy_A05g022334, Ahy_A04g018080, Ahy_A04g018229, Ahy_A04g020354, Ahy_A03g010576, Ahy_A03g010589, Ahy_A03g011266, Ahy_A03g012394, Ahy_A02g005252, Ahy_A02g005669, Ahy_A02g006141, Ahy_A02g009668, Ahy_A01g002626
Subtilase family, and PA domain superfamily: Ahy_B10g100362, Ahy_B09g095613, Ahy_B09g095895, Ahy_B09g098356, Ahy_B08g091158, Ahy_B08g093765, Ahy_B07g087812, Ahy_B06g080653, Ahy_B06g081691, Ahy_B06g083209, Ahy_B06g085619, Ahy_B06g085608, Ahy_B06g085625, Ahy_B06g085937, Ahy_B05g075617, Ahy_B05g076244, Ahy_B05g079144, Ahy_B05g079152, Ahy_B05g079154, Ahy_B04g073500, Ahy_B03g068205, Ahy_A10g051027, Ahy_A09g042914, Ahy_A07g034725, Ahy_A06g028129, Ahy_A06g030492, Ahy_A06g030489, Ahy_A06g030485, Ahy_A05g021761, Ahy_A05g022334, Ahy_A04g018080, Ahy_A04g018229, Ahy_A04g020354, Ahy_A03g010576, Ahy_A03g011266, Ahy_A03g012394, Ahy_A02g005669, Ahy_A02g006141, Ahy_A02g009668, Ahy_A01g002626
Subtilisin-like protease, fibronectin type-III domain, and Protection of telomeres protein 1: Ahy_B10g100362, Ahy_B09g095613, Ahy_B09g095895, Ahy_B08g091158, Ahy_B08g093765, Ahy_B07g087812, Ahy_B06g080653, Ahy_B06g081691, Ahy_B06g083209, Ahy_B06g085619, Ahy_B06g085608, Ahy_B06g085625, Ahy_B06g085937, Ahy_B05g075617, Ahy_B05g079144, Ahy_B05g079152, Ahy_B05g079154, Ahy_B04g073500, Ahy_B03g068205, Ahy_A10g051027, Ahy_A07g034725, Ahy_A06g028129, Ahy_A06g030492, Ahy_A06g030489, Ahy_A06g030485, Ahy_A05g021761, Ahy_A04g018080, Ahy_A04g018229, Ahy_A04g020354, Ahy_A03g011266, Ahy_A03g012394, Ahy_A02g005669, Ahy_A02g006141, Ahy_A02g009668, Ahy_A01g002626
Subtilisin-like protease, fibronectin type-III domain, and Protection of telomeres protein 1: Ahy_B10g100362, Ahy_B09g095895, Ahy_B08g091158, Ahy_B08g093765, Ahy_B06g080653, Ahy_B06g081691, Ahy_B06g083209, Ahy_B06g085619, Ahy_B06g085625, Ahy_B06g085937, Ahy_B05g075617, Ahy_B05g079144, Ahy_B05g079152, Ahy_B05g079154, Ahy_B04g073500, Ahy_B03g068205, Ahy_A10g051027, Ahy_A07g034725, Ahy_A06g028129, Ahy_A06g030492, Ahy_A06g030489, Ahy_A05g021761, Ahy_A04g018080, Ahy_A04g018229, Ahy_A04g020354, Ahy_A03g012394, Ahy_A02g006141, Ahy_A01g002626
Protection of telomeres protein 1, and Subtilisin-like protease, fibronectin type-III domain: Ahy_B10g100362, Ahy_B09g095895, Ahy_B08g091158, Ahy_B08g093765, Ahy_B06g080653, Ahy_B06g081691, Ahy_B06g085619, Ahy_B06g085625, Ahy_B06g085937, Ahy_B05g075617, Ahy_B05g079144, Ahy_B05g079152, Ahy_B05g079154, Ahy_B03g068205, Ahy_A07g034725, Ahy_A06g030492, Ahy_A06g030489, Ahy_A05g021761, Ahy_A03g012394, Ahy_A01g002626
Mixed, incl. Protection of telomeres protein 1, and Positive regulation of hormone metabolic process: Ahy_B10g100362, Ahy_B09g095895, Ahy_B08g091158, Ahy_B08g093765, Ahy_B06g080653, Ahy_B06g081691, Ahy_B06g085619, Ahy_B06g085937, Ahy_B05g075617, Ahy_B05g079144, Ahy_B05g079152, Ahy_B03g068205, Ahy_A06g030492, Ahy_A05g021761, Ahy_A03g012394
Mixed, incl. Protection of telomeres protein 1, and Positive regulation of hormone metabolic process: Ahy_B10g100362, Ahy_B09g095895, Ahy_B08g091158, Ahy_B08g093765, Ahy_B06g081691, Ahy_B06g085937, Ahy_B05g075617, Ahy_B03g068205, Ahy_A05g021761, Ahy_A03g012394
Protection of telomeres protein 1, and Telomerase RNA binding: Ahy_B10g100362, Ahy_B08g091158, Ahy_B08g093765, Ahy_B03g068205, Ahy_A05g021761
Mostly uncharacterized, incl. DNA polymerase alpha, subunit B, and Receptor-like protein RLP12/44/30/35: Ahy_B10g104104, Ahy_B08g090446, Ahy_B08g091578, Ahy_B07g086906, Ahy_B07g088768, Ahy_B06g082497, Ahy_B05g077497, Ahy_B04g071257, Ahy_B04g071738, Ahy_B04g073207, Ahy_B04g073330, Ahy_B03g063391, Ahy_B03g065165, Ahy_B01g054916, Ahy_B01g055172, Ahy_A09g046594, Ahy_A07g032878, Ahy_A07g035878, Ahy_A07g035880, Ahy_A06g029533, Ahy_A06g029569, Ahy_A05g021700, Ahy_A04g017110, Ahy_A04g018242, Ahy_A03g014582, Ahy_A02g005394, Ahy_A01g002115
Peptidase S8, subtilisin, Asp-active site, and Response to symbiotic fungus: Ahy_B06g083209, Ahy_B04g073500, Ahy_A10g051027, Ahy_A04g020354, Ahy_A02g006141
Mostly uncharacterized, incl. Receptor-like protein RLP12/44/30/35, and Leucine Rich repeats (2 copies): Ahy_B10g104104, Ahy_B08g090446, Ahy_B07g086906, Ahy_B07g088768, Ahy_B05g077497, Ahy_B04g071257, Ahy_B04g071738, Ahy_B04g073330, Ahy_B03g063391, Ahy_B03g065165, Ahy_B01g054916, Ahy_B01g055172, Ahy_A09g046594, Ahy_A07g032878, Ahy_A07g035880, Ahy_A06g029533, Ahy_A06g029569, Ahy_A05g021700, Ahy_A04g017110, Ahy_A03g014582, Ahy_A02g005394
Mostly uncharacterized, incl. Receptor-like protein RLP12/44/30/35, and Detection of hormone stimulus: Ahy_B10g104104, Ahy_B07g086906, Ahy_B03g063391, Ahy_B03g065165, Ahy_B01g054916, Ahy_B01g055172, Ahy_A07g032878, Ahy_A07g035880, Ahy_A06g029533, Ahy_A06g029569, Ahy_A05g021700, Ahy_A03g014582
Mixed, incl. Double-strand break repair involved in meiotic recombination, and Helix-turn-helix motif: Ahy_B10g101885, Ahy_B08g090785, Ahy_B03g062362, Ahy_A10g050351, Ahy_A09g041636, Ahy_A07g034903, Ahy_A05g021813, Ahy_A03g010702
Detection of hormone stimulus, and Leucine Rich Repeat: Ahy_A07g032878, Ahy_A06g029533, Ahy_A06g029569, Ahy_A05g021700, Ahy_A03g014582
Mixed, incl. Serralysin-like metalloprotease, C-terminal, and Methyl-accepting chemotaxis-like domains (chemotaxis sensory transducer).: A0A444WQB1, A0A444WQU5, Ahy_B06g084172, Ahy_B02g058764, Ahy_B01g054346, Ahy_A07g035358, Ahy_A07g035359, Ahy_A07g035729, Ahy_A07g035726, Ahy_A07g035728
Mixed, incl. Serralysin-like metalloprotease, C-terminal, and Methyl-accepting chemotaxis-like domains (chemotaxis sensory transducer).: A0A444WQB1, Ahy_B01g054346, Ahy_A07g035359, Ahy_A07g035729, Ahy_A07g035726
Mixed, incl. U1-C, C2H2-type zinc finger, and Protein SENSITIVE TO PROTON RHIZOTOXICITY 1/2: Ahy_B09g096255, Ahy_B08g092306, Ahy_A10g050521, Ahy_A09g044987, Ahy_A03g016973, Ahy_A03g016995
Terpenoid transport, and Gibberellic acid homeostasis: Ahy_B10g106224, Ahy_B09g096073, Ahy_B09g100276, Ahy_B05g075821, Ahy_B05g075829, Ahy_B05g076419, Ahy_A09g042531, Ahy_A05g022240, Ahy_A05g022540, Ahy_A02g007156, Ahy_A02g007835
Gibberellic acid homeostasis, and ABC transporter family G domain: Ahy_B09g100276, Ahy_B05g076419, Ahy_A09g042531, Ahy_A05g022240, Ahy_A02g007156, Ahy_A02g007835
Mixed, incl. CLASP N terminal, and Protein autoubiquitination: Ahy_B09g097246, Ahy_B05g075884, Ahy_B04g070876, Ahy_B03g067239, Ahy_A10g047996, Ahy_A09g043944, Ahy_A08g038836, Ahy_A08g039559, Ahy_A07g031553, Ahy_A07g033150, Ahy_A07g037445, Ahy_A05g022527, Ahy_A04g019993, Ahy_A03g012576
Mixed, incl. CLASP N terminal, and Protein autoubiquitination: Ahy_B09g097246, Ahy_B04g070876, Ahy_A10g047996, Ahy_A09g043944, Ahy_A05g022527
Mixed, incl. Coiled-coil domain-containing protein R3HC1/R3HCL, and Transcription factor S-II (TFIIS), central domain: Ahy_B03g067239, Ahy_A07g031553, Ahy_A07g037445, Ahy_A04g019993, Ahy_A03g012576
Mixed, incl. Signaling by PTK6, and Seven-in-absentia protein, TRAF-like domain: A0A444WNY5, A0A444WNZ0, A0A444WPP2, A0A444WTE5, A0A444WW15, Ahy_B10g104987, Ahy_B09g094507, Ahy_B09g095184, Ahy_B09g096981, Ahy_B08g092809, Ahy_B08g094439, Ahy_B07g087350, Ahy_B06g080132, Ahy_B06g081466, Ahy_B06g085850, Ahy_B06g085848, Ahy_B05g078473, Ahy_B05g078799, Ahy_B05g079604, Ahy_B04g069273, Ahy_B04g069960, Ahy_B04g069951, Ahy_B04g070777, Ahy_B04g071574, Ahy_B04g071573, Ahy_B04g072203, Ahy_B04g072310, Ahy_B04g073410, Ahy_B03g062132, Ahy_B03g066872, Ahy_B02g059906, Ahy_B01g051572, Ahy_B01g051950, Ahy_B01g056167, Ahy_A10g048278, Ahy_A09g042662, Ahy_A09g046231, Ahy_A08g040526, Ahy_A07g032808, Ahy_A07g033304, Ahy_A07g036215, Ahy_A06g026715, Ahy_A06g026714, Ahy_A05g021703, Ahy_A04g017784, Ahy_A04g018120, Ahy_A04g018661, Ahy_A04g019562, Ahy_A04g020176, Ahy_A04g021381, Ahy_A04g021461, Ahy_A03g010475, Ahy_A03g013875
Signaling by PTK6, and KSRP (KHSRP) binds and destabilizes mRNA: A0A444WTE5, Ahy_B09g094507, Ahy_B09g095184, Ahy_B08g092809, Ahy_B08g094439, Ahy_B07g087350, Ahy_B06g085850, Ahy_B06g085848, Ahy_B05g078473, Ahy_B05g078799, Ahy_B05g079604, Ahy_B04g069273, Ahy_B04g071574, Ahy_B04g071573, Ahy_B04g072310, Ahy_B04g073410, Ahy_B03g066872, Ahy_B02g059906, Ahy_B01g051572, Ahy_B01g051950, Ahy_B01g056167, Ahy_A10g048278, Ahy_A09g042662, Ahy_A09g046231, Ahy_A07g032808, Ahy_A07g036215, Ahy_A06g026715, Ahy_A06g026714, Ahy_A05g021703, Ahy_A04g017784, Ahy_A04g018661, Ahy_A04g019562, Ahy_A04g021381, Ahy_A04g021461
Signaling by PTK6, and KSRP (KHSRP) binds and destabilizes mRNA: A0A444WTE5, Ahy_B09g094507, Ahy_B09g095184, Ahy_B08g092809, Ahy_B08g094439, Ahy_B07g087350, Ahy_B06g085850, Ahy_B06g085848, Ahy_B05g078473, Ahy_B05g078799, Ahy_B05g079604, Ahy_B04g069273, Ahy_B04g071574, Ahy_B04g071573, Ahy_B04g072310, Ahy_B03g066872, Ahy_B02g059906, Ahy_B01g051950, Ahy_B01g056167, Ahy_A10g048278, Ahy_A09g046231, Ahy_A07g032808, Ahy_A07g036215, Ahy_A06g026715, Ahy_A06g026714, Ahy_A05g021703, Ahy_A04g018661, Ahy_A04g021381, Ahy_A04g021461
Mixed, incl. STAR protein, homodimerisation region, and miRNA binding: A0A444WTE5, Ahy_B09g094507, Ahy_B09g095184, Ahy_B08g092809, Ahy_B07g087350, Ahy_B05g079604, Ahy_B04g069273, Ahy_B04g071574, Ahy_B04g071573, Ahy_B03g066872, Ahy_B01g051950, Ahy_A09g046231, Ahy_A07g032808, Ahy_A05g021703, Ahy_A04g018661, Ahy_A04g021381, Ahy_A04g021461
Mixed, incl. STAR protein, homodimerisation region, and Protein RETICULATA-related: A0A444WTE5, Ahy_B09g094507, Ahy_B09g095184, Ahy_B07g087350, Ahy_B05g079604, Ahy_B04g069273, Ahy_B04g071573, Ahy_B01g051950, Ahy_A09g046231, Ahy_A07g032808
Signaling by PTK6, and Regulation of RNA splicing: Ahy_B09g095184, Ahy_B07g087350, Ahy_B04g071573, Ahy_B01g051950, Ahy_A09g046231
KSRP (KHSRP) binds and destabilizes mRNA: Ahy_B08g094439, Ahy_B06g085850, Ahy_B06g085848, Ahy_B05g078473, Ahy_B05g078799, Ahy_B04g072310, Ahy_B02g059906, Ahy_A10g048278, Ahy_A07g036215, Ahy_A06g026715, Ahy_A06g026714
Cytochrome B6-F complex subunit 5, and Cytochrome b-c1 complex subunit 8: Ahy_B04g073410, Ahy_B01g051572, Ahy_A09g042662, Ahy_A04g017784, Ahy_A04g019562
Mixed, incl. Seven-in-absentia protein, TRAF-like domain, and Siah interacting protein, N-terminal: A0A444WNY5, A0A444WNZ0, A0A444WPP2, A0A444WW15, Ahy_B10g104987, Ahy_B09g096981, Ahy_B06g080132, Ahy_B06g081466, Ahy_B04g069960, Ahy_B04g069951, Ahy_B04g070777, Ahy_B04g072203, Ahy_B03g062132, Ahy_A08g040526, Ahy_A07g033304, Ahy_A04g018120, Ahy_A04g020176, Ahy_A03g010475, Ahy_A03g013875
Seven-in-absentia protein, TRAF-like domain, and Siah interacting protein, N-terminal: A0A444WNY5, A0A444WNZ0, A0A444WPP2, A0A444WW15, Ahy_B06g080132, Ahy_B06g081466, Ahy_B04g069951, Ahy_B04g070777, Ahy_A08g040526, Ahy_A07g033304, Ahy_A04g020176
Siah interacting protein, N-terminal, and E3 ubiquitin-protein ligase SINA-like, plant: A0A444WPP2, Ahy_B06g080132, Ahy_B06g081466, Ahy_B04g069951, Ahy_B04g070777, Ahy_A04g020176
ATPase, dynein-related, AAA domain, and E3 ubiquitin-protein ligase SINA-like, plant: Ahy_B09g096981, Ahy_B04g069960, Ahy_B04g072203, Ahy_A04g018120, Ahy_A03g010475, Ahy_A03g013875
Mixed, incl. U1-like zinc finger, and Zinc finger binding to DNA consensus sequence [AT]GATA[AG]: Ahy_B10g100387, Ahy_B10g100402, Ahy_B04g073182, Ahy_B01g051798, Ahy_A10g047051, Ahy_A08g041278, Ahy_A07g031893, Ahy_A03g011478, Ahy_A01g001040, Ahy_A01g004433
Mixed, incl. U1-like zinc finger, and Zinc finger binding to DNA consensus sequence [AT]GATA[AG]: Ahy_B10g100402, Ahy_B01g051798, Ahy_A10g047051, Ahy_A01g001040, Ahy_A01g004433
Mixed, incl. Leucine Rich repeats (2 copies), and Transmembrane receptor protein tyrosine kinase activity: Ahy_B08g090446, Ahy_B05g077497, Ahy_B04g071257, Ahy_B04g071738, Ahy_A02g005394
